Protein modification > glycosylation > N-linked glycosylation > DPMS dolichol-phosphate-mannose synthase complex > membrane-anchor component DPMS3
Glycine max, MapMan bin assignment (PLAZA 5.0)

Identifier: 18.1.1.2.3
Parent bin: Protein modification > glycosylation > N-linked glycosylation > DPMS dolichol-phosphate-mannose synthase complex

Genes assigned to this bin (2):
- LOC100775904 (dolichol-phosphate mannose synthase subunit 3)
- LOC100796507 (dolichol-phosphate mannose synthase subunit 3)
